MapMan bin: Protein biosynthesis > ribosome biogenesis > large ribosomal subunit (LSU) > LSU proteome > component RPL10a
Species: Lotus japonicus
Database: MapMan bin assignment (PLAZA 5.0)
Identifier: 17.1.2.1.10
Parent bin: Protein biosynthesis > ribosome biogenesis > large ribosomal subunit (LSU) > LSU proteome

Genes assigned to this bin (4):
Lj2g0002542 Lj2g0028070 Lj3g0025857 Lj6g0004571
